Organism: Zosterops hypoxanthus. Proteins placed by automatic annotation (unreviewed entries).

Sub-pathway: CTP from UDP
Step 2 of 2: CTP synthase (glutamine hydrolyzing) (EC 6.3.4.2). Genes: Ctps1 (ZOSHYP_R03900, A0A7L2K7D6), Ctps2 (ZOSHYP_R14056, A0A7L2KND9)
  UTP + L-glutamine + ATP + H2O = CTP + L-glutamate + ADP + phosphate + 2 H(+) [RHEA:26426]

Pathway: CTP biosynthesis via de novo pathway (pyrimidine metabolism) in Zosterops hypoxanthus.
